Lipoprotein biosynthesis (signal peptide cleavage) in Sandarakinorhabdus fusca

Class: Protein modification. Proteins placed by automatic annotation (unreviewed entries).

Other members. Genes: lspA (F3168_12675, A0A7C9GR18)
